Organism: Brachypodium stacei
Source: PlantRegMap
Method: promoter scan with the factor's binding motif, no further support

Genes with the motif in their promoter (219):
Brast05G220800, Brast01G406800, Brast06G007700, Brast01G141600, Brast07G177000, Brast01G273000, Brast06G183800, Brast07G051900, Brast01G096600, Brast03G039400, Brast06G144900, Brast03G275800, Brast03G241800, Brast04G280100, Brast06G205000, Brast02G033700, Brast01G134100, Brast05G230600, Brast02G067100, Brast02G092500, Brast08G224000, Brast07G102800, Brast05G059000, Brast09G051300, Brast05G101700,
Brast08G244800, Brast01G147700, Brast03G104600, Brast07G110600, Brast04G168700, Brast07G053100, Brast05G121400, Brast02G164800, Brast03G274600, Brast02G254900, Brast10G162200, Brast02G167700, Brast07G133100, Brast09G100100, Brast02G226600, Brast03G210600, Brast08G090000, Brast02G013400, Brast10G006100, Brast06G019400, Brast04G031800, Brast05G009300, Brast05G008900, Brast05G130600, Brast02G093300,
Brast04G094800, Brast02G310900, Brast03G172100, Brast02G336400, Brast09G017300, Brast03G147700, Brast01G271800, Brast01G237400, Brast04G011300, Brast02G136000, Brast04G284900, Brast04G332500, Brast09G108600, Brast10G157600, Brast05G126200, Brast05G181800, Brast04G098900, Brast06G068600, Brast08G020100, Brast03G212500, Brast02G392900, Brast02G293200, Brast02G088600, Brast02G348300, Brast03G293600,
Brast03G167500, Brast07G040900, Brast06G115100, Brast06G013400, Brast03G226100, Brast07G025900, Brast09G190100, Brast06G185200, Brast05G276800, Brast02G130000, Brast10G094600, Brast03G008700, Brast09G104200, Brast10G155000, Brast05G035400, Brast10G024000, Brast04G216400, Brast05G118600, Brast01G255000, Brast03G170400, Brast08G229600, Brast03G197600, Brast03G245000, Brast09G142300, Brast08G212800,
Brast02G036500, Brast01G020800, Brast06G216600, Brast03G091900, Brast10G001500, Brast03G017000, Brast02G288700, Brast08G141200, Brast10G181600, Brast02G284700, Brast01G153200, Brast04G342900, Brast09G246800, Brast01G034500, Brast04G157300, Brast09G172800, Brast01G163200, Brast06G062400, Brast04G175000, Brast02G305300, Brast06G169600, Brast01G319800, Brast03G216300, Brast05G252600, Brast08G047500,
Brast09G108700, Brast06G183200, Brast05G103800, Brast08G039000, Brast03G053000, Brast01G213300, Brast05G120700, Brast06G141300, Brast04G237900, Brast01G002400, Brast01G292800, Brast04G315900, Brast01G137900, Brast09G058200, Brast02G199700, Brast08G210800, Brast01G006600, Brast08G142200, Brast09G196300, Brast05G067500, Brast01G184200, Brast06G164800, Brast10G091100, Brast04G095400, Brast07G080800,
Brast08G006400, Brast08G180000, Brast04G032800, Brast07G129400, Brast09G226100, Brast01G374400, Brast05G168400, Brast04G044600, Brast02G107200, Brast06G141200, Brast04G072700, Brast01G016600, Brast01G256300, Brast06G241900, Brast05G221900, Brast07G145800, Brast08G138900, Brast03G123700, Brast01G093400, Brast02G379100, Brast02G002000, Brast06G166000, Brast06G127300, Brast06G226000, Brast01G235700,
Brast03G079200, Brast01G205900, Brast07G079300, Brast01G245600, Brast05G046600, Brast09G267600, Brast04G129900, Brast03G097000, Brast05G111200, Brast01G027200, Brast08G131600, Brast06G007200, Brast10G068600, Brast01G352400, Brast04G217600, Brast09G233500, Brast03G222800, Brast04G285000, Brast06G058400, Brast04G278100, Brast01G008900, Brast09G128300, Brast06G012600, Brast02G198800, Brast07G226100,
Brast08G047800, Brast10G177800, Brast10G048000, Brast01G322300, Brast02G200400, Brast10G093100, Brast01G079900, Brast09G011800, Brast04G156500, Brast09G013500, Brast06G199100, Brast04G328600, Brast07G208200, Brast01G339800, Brast09G157700, Brast02G075900, Brast06G027000, Brast09G104100, Brast04G333100

Regulon: Brast03G048700 targets
